Clusters of the STRING functional association network
Organism: Vigna angularis

Mixed, incl. Cotyledon development, and Legume lectin, beta chain, Mn/Ca-binding site: A0A0L9TIH5, A0A0L9TL71, A0A0L9UBT2, A0A0L9UXC9, A0A0L9VH87
Mixed, incl. Proline-rich receptor-like protein kinase PERK1-13-like, and SPARK domain: A0A0L9TES7, A0A0L9TKZ0, A0A0L9TRT4, A0A0L9U7T8, A0A0L9VHF3
MAPK signaling pathway - plant, and DNA binding domain: A0A0L9TMU9, A0A0L9U270, A0A0L9UMV0, A0A0L9V739, A0A0L9VEG9
Mixed, incl. Receptor-like cytosolic serine/threonine-protein kinase RBK1/2/STUNTED, and Receptor-like kinase WAK-like: A0A0L9U8E8, A0A0L9UGB1, A0A0L9UNP8, A0A0L9UUP9, A0A0L9V1I4, A0A0L9V7X5, A0A0L9V994, A0A0L9VCL1, A0A0L9VF26, A0A0L9VT01
Mixed, incl. Transmembrane receptor protein serine/threonine kinase activity, and Transmembrane receptor protein tyrosine kinase activity: A0A0L9UGB1, A0A0L9UNP8, A0A0L9V7X5, A0A0L9V994, A0A0L9VT01
Receptor-like protein kinase ANXUR1-like, and Phosphorylation of RNA polymerase II C-terminal domain: A0A0L9TUG7, A0A0L9U1U0, A0A0L9U287, A0A0L9UPJ4, A0A0L9VNM6
Cortical microtubule, and Rust resistance kinase Lr10: A0A0L9T6A5, A0A0L9TGL3, A0A0L9TWZ7, A0A0L9UHE2, A0A0L9VJ59
Mixed, incl. Glycosyltransferase 34, and Positive regulation of brassinosteroid mediated signaling pathway: A0A0L9T8N7, A0A0L9T9J8, A0A0L9TSS6, A0A0L9U5B3, A0A0L9UAD3, A0A0L9UNG1, A0A0L9V0C7, A0A0L9VGB9, A0A0L9VJA0, A0A0L9VQP2
Positive regulation of brassinosteroid mediated signaling pathway, and Phosphorylation of RNA polymerase II C-terminal domain: A0A0L9T8N7, A0A0L9TSS6, A0A0L9U5B3, A0A0L9VGB9, A0A0L9VJA0
Mixed, incl. Phosphorylation of RNA polymerase II C-terminal domain, and CCT motif: A0A0L9TGG1, A0A0L9U0W9, A0A0L9UE56, A0A0L9UKG6, A0A0L9V6P0, A0A0L9V7S3, A0A0L9VIE7
Mixed, incl. Receptor-like protein kinase FERONIA-like, and Rtr1/RPAP2 domain: A0A0L9TDD3, A0A0L9TKM5, A0A0L9TQC4, A0A0L9U0I3, A0A0L9U1X7, A0A0L9U8P2, A0A0L9UB14, A0A0L9UG51, A0A0L9UIP6, A0A0L9UMV2, A0A0L9VK83, A0A0L9VN83, A0A0L9VUB8
Mixed, incl. Rtr1/RPAP2 domain, and Protein kinase: A0A0L9TDD3, A0A0L9U0I3, A0A0L9U8P2, A0A0L9UB14, A0A0L9VN83, A0A0L9VUB8
Mixed, incl. Receptor-like cytosolic serine/threonine-protein kinase RBK1/2/STUNTED, and Transmembrane receptor protein serine/threonine kinase activity: A0A0L9TKM5, A0A0L9TQC4, A0A0L9UG51, A0A0L9UMV2, A0A0L9VK83
Mixed, incl. Rust resistance kinase Lr10, and Domain of unknown function (DUF3403): A0A0L9TL42, A0A0L9TP63, A0A0L9TT50, A0A0L9TUG8, A0A0L9TZZ1, A0A0L9U0H6, A0A0L9U1J6, A0A0L9U1Y5, A0A0L9U818, A0A0L9UDT3, A0A0L9UZX9, A0A0L9V088, A0A0L9V1W9, A0A0L9V3J4, A0A0L9V464, A0A0L9V493, A0A0L9V4A0, A0A0L9VBA8
Mixed, incl. Domain of unknown function (DUF3403), and Rust resistance kinase Lr10: A0A0L9TL42, A0A0L9TP63, A0A0L9TT50, A0A0L9TUG8, A0A0L9U1Y5, A0A0L9U818, A0A0L9UDT3, A0A0L9UZX9, A0A0L9V088, A0A0L9V1W9, A0A0L9V3J4, A0A0L9V493, A0A0L9V4A0
Mixed, incl. Rust resistance kinase Lr10, and Receptor-like protein kinase FERONIA-like: A0A0L9TL42, A0A0L9TP63, A0A0L9U1Y5, A0A0L9U818, A0A0L9UDT3, A0A0L9UZX9, A0A0L9V4A0
Mixed, incl. LysM domain, and Domain of unknown function (DUF3403): A0A0L9TT50, A0A0L9TUG8, A0A0L9V088, A0A0L9V1W9, A0A0L9V3J4, A0A0L9V493
Mixed, incl. Fcf1, and Nucleolus organization: A0A0L9U1A5, A0A0L9U6Q4, A0A0L9UBV7, A0A0L9UGQ8, A0A0L9VMZ1
Wall-associated receptor kinase C-terminal, and Gnk2-homologous domain: A0A0L9TZZ1, A0A0L9U0H6, A0A0L9U1J6, A0A0L9V464, A0A0L9VBA8
Mixed, incl. Receptor-like protein kinase ANXUR1-like, and Calcium-dependent protein kinase activity: A0A0L9TSJ8, A0A0L9TUY5, A0A0L9UNB4, A0A0L9UT02, A0A0L9VAU8
Mixed, incl. Serine/threonine-protein kinase-like protein CCR3/CCR4, and PAS fold: A0A0L9T4R8, A0A0L9TCX1, A0A0L9TF43, A0A0L9TS60, A0A0L9U2U7, A0A0L9U5J8, A0A0L9U8S7, A0A0L9U9D8, A0A0L9UAL8, A0A0L9UGX4, A0A0L9UJU4, A0A0L9UWE8, A0A0L9UWY7, A0A0L9UXE3, A0A0L9VCF2, A0A0L9VD89, A0A0L9VDB2, A0A0L9VN22
Mixed, incl. PAS fold, and Serine/threonine-protein kinase-like protein CCR3/CCR4: A0A0L9T4R8, A0A0L9TCX1, A0A0L9TS60, A0A0L9U8S7, A0A0L9U9D8, A0A0L9UGX4, A0A0L9UWE8, A0A0L9UWY7, A0A0L9VCF2, A0A0L9VDB2, A0A0L9VN22
Mixed, incl. PAS fold, and Serine/threonine-protein kinase-like protein CCR3/CCR4: A0A0L9T4R8, A0A0L9U8S7, A0A0L9UGX4, A0A0L9VCF2, A0A0L9VDB2
Mixed, incl. 14-3-3 protein, and Extension to Ser/Thr-type protein kinases: A0A0L9T2U4, A0A0L9TCA8, A0A0L9TD91, A0A0L9TD98, A0A0L9TED7, A0A0L9TFD6, A0A0L9TGY1, A0A0L9TI30, A0A0L9TKP9, A0A0L9TNJ2, A0A0L9TRV7, A0A0L9TU14, A0A0L9U406, A0A0L9U4X7, A0A0L9U578, A0A0L9U880, A0A0L9U8H5, A0A0L9UCD7, A0A0L9UCW7, A0A0L9UH27, A0A0L9UJ64, A0A0L9UMF8, A0A0L9UMH9, A0A0L9UN49, A0A0L9UZ84, A0A0L9V0Q7, A0A0L9V6Z8, A0A0L9VAC4, A0A0L9VGV2, A0A0L9VHK7, A0A0L9VLH1, A0A0L9VMZ8, Q93XW1_PHAAN
Mixed, incl. 14-3-3 protein, and Extension to Ser/Thr-type protein kinases: A0A0L9T2U4, A0A0L9TCA8, A0A0L9TD91, A0A0L9TD98, A0A0L9TED7, A0A0L9TFD6, A0A0L9TGY1, A0A0L9TI30, A0A0L9TNJ2, A0A0L9TRV7, A0A0L9TU14, A0A0L9U406, A0A0L9U4X7, A0A0L9U578, A0A0L9U880, A0A0L9U8H5, A0A0L9UCD7, A0A0L9UH27, A0A0L9UMF8, A0A0L9UN49, A0A0L9UZ84, A0A0L9V6Z8, A0A0L9VAC4, A0A0L9VGV2, A0A0L9VLH1, A0A0L9VMZ8, Q93XW1_PHAAN
Mixed, incl. 14-3-3 protein, and Extension to Ser/Thr-type protein kinases: A0A0L9T2U4, A0A0L9TCA8, A0A0L9TFD6, A0A0L9TGY1, A0A0L9TI30, A0A0L9TNJ2, A0A0L9TRV7, A0A0L9TU14, A0A0L9U406, A0A0L9U4X7, A0A0L9U578, A0A0L9U880, A0A0L9U8H5, A0A0L9UCD7, A0A0L9UH27, A0A0L9UN49, A0A0L9UZ84, A0A0L9V6Z8, A0A0L9VAC4, A0A0L9VGV2, A0A0L9VLH1, A0A0L9VMZ8
Mixed, incl. Transcription regulator Fhl1/FHA1, and Serine/Threonine Kinase AGC, catalytic domain: A0A0L9TCA8, A0A0L9TFD6, A0A0L9TRV7, A0A0L9U406, A0A0L9U4X7, A0A0L9U578, A0A0L9U880, A0A0L9U8H5, A0A0L9UCD7, A0A0L9UH27, A0A0L9UZ84, A0A0L9V6Z8, A0A0L9VGV2, A0A0L9VMZ8
Mixed, incl. Serine/Threonine Kinase AGC, catalytic domain, and TOR complex: A0A0L9U406, A0A0L9U880, A0A0L9U8H5, A0A0L9UCD7, A0A0L9UZ84, A0A0L9V6Z8, A0A0L9VGV2
Mixed, incl. 14-3-3 protein: A0A0L9T2U4, A0A0L9TGY1, A0A0L9TU14, A0A0L9UN49, A0A0L9VAC4, A0A0L9VLH1
Phosphatidylethanolamine binding, and Syncytium formation: A0A0L9TD91, A0A0L9TD98, A0A0L9TED7, A0A0L9UMF8, Q93XW1_PHAAN
Transmembrane receptor protein serine/threonine kinase activity, and PB1 domain: A0A0L9TU65, A0A0L9TUB7, A0A0L9TW48, A0A0L9U8S4, A0A0L9VBL2
Rust resistance kinase Lr10, and Divergent subfamily of APPLE domains: A0A0L9THG7, A0A0L9U0G6, A0A0L9UN55, A0A0L9UNA3, A0A0L9UZT3, A0A0L9V029, A0A0L9VFU0
Heparin binding, and NLE (NUC135) domain: A0A0L9T3S0, A0A0L9T912, A0A0L9THI6, A0A0L9TVE4, A0A0L9TYZ9, A0A0L9UPK0
Legume lectin, alpha chain, conserved site, and Gnk2-homologous domain: A0A0L9TN54, A0A0L9U0H1, A0A0L9U4H0, A0A0L9UM43, A0A0L9UMJ4, A0A0L9V1K3, A0A0L9V231, A0A0L9V331, A0A0L9V5A4, A0A0L9V5U4, A0A0L9VJH3
Mixed, incl. Legume lectin, alpha chain, conserved site, and Gnk2-homologous domain: A0A0L9TN54, A0A0L9U0H1, A0A0L9UM43, A0A0L9UMJ4, A0A0L9V1K3, A0A0L9V5U4
Mixed, incl. Divergent subfamily of APPLE domains, and Transmembrane receptor protein serine/threonine kinase activity: A0A0L9T6V1, A0A0L9TEN8, A0A0L9TGZ6, A0A0L9TMK3, A0A0L9TQC3, A0A0L9U553, A0A0L9U5F8, A0A0L9U666, A0A0L9U6Q9, A0A0L9UFM9, A0A0L9UJ28, A0A0L9UJE5, A0A0L9V3H0, A0A0L9V486, A0A0L9V5I6, A0A0L9V7X8, A0A0L9VGF1, A0A0L9VGP0, A0A0L9VJL9, A0A0L9VPU1
Mixed, incl. Divergent subfamily of APPLE domains, and Calcium-binding EGF-like domain: A0A0L9T6V1, A0A0L9TGZ6, A0A0L9U553, A0A0L9U5F8, A0A0L9U666, A0A0L9U6Q9, A0A0L9UFM9, A0A0L9UJE5, A0A0L9V3H0, A0A0L9V486, A0A0L9V5I6, A0A0L9VJL9
Divergent subfamily of APPLE domains, and Transmembrane receptor protein serine/threonine kinase activity: A0A0L9TGZ6, A0A0L9U553, A0A0L9U5F8, A0A0L9U666, A0A0L9V5I6
Mixed, incl. Transmembrane receptor protein serine/threonine kinase activity, and Receptor-like cytosolic serine/threonine-protein kinase RBK1/2/STUNTED: A0A0L9TEN8, A0A0L9TMK3, A0A0L9TQC3, A0A0L9UJ28, A0A0L9V7X8, A0A0L9VGF1, A0A0L9VPU1
Mixed, incl. Proteolipid membrane potential modulator, and Inflorescence development: A0A0L9T651, A0A0L9T9G4, A0A0L9TJ50, A0A0L9TRU2, A0A0L9TY27, A0A0L9TZF1, A0A0L9U0V7, A0A0L9U8Y3, A0A0L9UHS6, A0A0L9UMG7, A0A0L9UPG7, A0A0L9UTH6, A0A0L9V1U2, A0A0L9V3Y6, A0A0L9VIY7, A0A0L9VJ97, A0A0L9VPX1
